A KEGG organism pathway
Organism: Mycobacterium pseudoshottsii (Prokaryotes > Bacteria > Actinomycetota > Mycobacterium)
Genes are placed on KEGG's reference pathway by orthology. The organism may not use every step.

Reaction sequence 1
Step 1: Triacylglycerol => 1,2-Diacyl-sn-glycerol. Triacylglycerol + H2O <=> 1,2-Diacyl-sn-glycerol + Fatty acid (R02250, EC 3.1.1.3). Catalysed by triacylglycerol lipase: PE_2 (MPSD_43020).
Step 2: 1,2-Diacyl-sn-glycerol => 1-Acylglycerol. 1,2-Diacyl-sn-glycerol + H2O <=> 1-Acylglycerol + Fatty acid (R02687, EC 3.1.1.3). Catalysed by triacylglycerol lipase: PE_2.
Step 3: 1-Acylglycerol => Glycerol. 1-Acylglycerol + H2O <=> Glycerol + Fatty acid (R01351, EC 3.1.1.23). Catalysed by acylglycerol lipase: MPSD_05290.

Further reactions
sn-Glycerol 3-phosphate => 1-Acyl-sn-glycerol 3-phosphate. sn-Glycerol 3-phosphate + Acyl-CoA <=> 1-Acyl-sn-glycerol 3-phosphate + CoA (R00851, EC 2.3.1.15). Catalysed by glycerol-3-phosphate O-acyltransferase: plsB1 (MPSD_24060), plsB (MPSD_38940).
1-Acyl-sn-glycerol 3-phosphate => Phosphatidate. Phosphatidate + CoA <=> 1-Acyl-sn-glycerol 3-phosphate + Acyl-CoA (R02241, EC 2.3.1.51). Catalysed by 1-acyl-sn-glycerol-3-phosphate acyltransferase: MPSD_33050.
1,2-Diacyl-sn-glycerol => Triacylglycerol. Triacylglycerol + CoA <=> 1,2-Diacyl-sn-glycerol + Acyl-CoA (R02251, EC 2.3.1.20). Catalysed by wax synthase / diacylglycerol O-acyltransferase: MPSD_01980, tgs3 (MPSD_14920), tgs4_1 (MPSD_26580), MPSD_34060; diacylglycerol O-acyltransferase / trehalose O-mycolyltransferase / mycolyltransferase Ag85: fbpC (MPSD_04180), fbpB (MPSD_28590), MPSD_47100, fbpA (MPSD_54950).
sn-Glycerol 3-phosphate => Glycerol. sn-Glycerol 3-phosphate + H2O <=> Glycerol + Orthophosphate (R00841, EC 3.1.3.21). Catalysed by glycerol-1-phosphatase: MPSD_25510.
Glycerol => sn-Glycerol 3-phosphate. ATP + Glycerol <=> ADP + sn-Glycerol 3-phosphate (R00847, EC 2.7.1.30). Catalysed by glycerol kinase: glpK (MPSD_02610).
1,2-Diacyl-sn-glycerol => Phosphatidate. ATP + 1,2-Diacyl-sn-glycerol <=> ADP + Phosphatidate (R02240, EC 2.7.1.107). Catalysed by diacylglycerol kinase (ATP): dagK (MPSD_34220).
D-Glyceraldehyde <=> D-Glycerate. D-Glyceraldehyde + NAD+ + H2O <=> D-Glycerate + NADH + H+ (R01752, EC 1.2.1.3). Catalysed by aldehyde dehydrogenase (NAD+): MPSD_29680.
D-Glycerate => 2-Phospho-D-glycerate. D-Glycerate + ATP <=> 2-Phospho-D-glycerate + ADP (R08572, EC 2.7.1.165). Catalysed by glycerate 2-kinase: MPSD_33310.
Glycerol <=> D-Glyceraldehyde. Glycerol + NADP+ <=> D-Glyceraldehyde + NADPH + H+ (R01041, EC 1.1.1.2). Catalysed by alcohol dehydrogenase (NADP+): adhC (MPSD_41920).

This pathway is Glycerolipid metabolism - Mycobacterium pseudoshottsii.
KEGG pathway mpse00561
Class: Metabolism > Lipid metabolism

Modules complete in this genome
Acylglycerol degradation (M00098)
